# Arginine biosynthesis - Perca flavescens (yellow perch)
KEGG pathway pflv00220
Organism: Perca flavescens (yellow perch) (Eukaryotes > Animals > Fishes > other Teleostei)
Derived from the reference map by orthology, which does not show that the pathway is active here.
Class: Metabolism > Amino acid metabolism

[Urea cycle (module M00029, complete in this genome)]
(1) Ammonia => Carbamoyl phosphate. 2 ATP + Ammonia + CO2 + H2O <=> 2 ADP + Orthophosphate + Carbamoyl phosphate (R00149, EC 6.3.4.16). Catalysed by carbamoyl-phosphate synthase (ammonia): cps1 (114563820).
(2) Carbamoyl phosphate + L-Ornithine => L-Citrulline. Carbamoyl phosphate + L-Ornithine <=> Orthophosphate + L-Citrulline (R01398, EC 2.1.3.3). Catalysed by ornithine carbamoyltransferase: otc (114564039).
(3) L-Citrulline + L-Aspartate => N-(L-Arginino)succinate. ATP + L-Citrulline + L-Aspartate <=> AMP + Diphosphate + N-(L-Arginino)succinate (R01954, EC 6.3.4.5). Catalysed by argininosuccinate synthase: ass1 (114570915).
(4) N-(L-Arginino)succinate => L-Arginine + Fumarate. N-(L-Arginino)succinate <=> Fumarate + L-Arginine (R01086, EC 4.3.2.1). Catalysed by argininosuccinate lyase: asl (114566658).
(5) L-Arginine => L-Ornithine + Urea. L-Arginine + H2O <=> L-Ornithine + Urea (R00551, EC 3.5.3.1). Catalysed by arginase: arg2 (114547270), 114548518.

[Ornithine-ammonia cycle (module M00978, partly present)]
(1) Ammonia => L-Glutamine. ATP + L-Glutamate + Ammonia <=> ADP + Orthophosphate + L-Glutamine (R00253, EC 6.3.1.2). Catalysed by glutamine synthetase: 114570721, glulb (114561161), 114548543, 114565023, 114564411.
(2) L-Glutamine => Carbamoyl phosphate. 2 ATP + L-Glutamine + HCO3- + H2O <=> 2 ADP + Orthophosphate + L-Glutamate + Carbamoyl phosphate (R00575, EC 6.3.5.5). Catalysed by carbamoyl-phosphate synthase / aspartate carbamoyltransferase / dihydroorotase: cad (114572997).
(3) Carbamoyl phosphate => L-Citrulline. Reaction R01398 (otc), as in step 2 of module M00029.
(4) L-Citrulline => N-(L-Arginino)succinate. Reaction R01954 (ass1), as in step 3 of module M00029.
(5) N-(L-Arginino)succinate => L-Arginine. Reaction R01086 (asl), as in step 4 of module M00029.
(6) L-Arginine => CO2 + Ammonia. Reaction R13308. No gene is listed for this step.

[Further reactions]
L-Glutamate => N-Acetyl-L-glutamate. Acetyl-CoA + L-Glutamate <=> CoA + N-Acetyl-L-glutamate (R00259, EC 2.3.1.1). Catalysed by N-acetylglutamate synthase: nags (114570308).
N-Acetylornithine => L-Ornithine. N-Acetylornithine + H2O <=> Acetate + L-Ornithine (R00669, EC 3.5.1.14). Catalysed by aminoacylase: acy1 (114554745).
L-Glutamate <=> Ammonia. L-Glutamate + NAD+ + H2O <=> 2-Oxoglutarate + Ammonia + NADH + H+ (R00243, EC 1.4.1.3). Catalysed by glutamate dehydrogenase (NAD(P)+): glud1b (114547893), glud1 (114571753).
L-Glutamate <=> Ammonia. L-Glutamate + NADP+ + H2O <=> 2-Oxoglutarate + Ammonia + NADPH + H+ (R00248, EC 1.4.1.3). Catalysed by glutamate dehydrogenase (NAD(P)+): glud1b, glud1.
L-Arginine <=> L-Citrulline. 2 L-Arginine + 4 Oxygen + 3 NADPH + 3 H+ <=> 2 Nitric oxide + 2 L-Citrulline + 3 NADP+ + 4 H2O (R00557, EC 1.14.13.39). Catalysed by nitric-oxide synthase, brain: nos1 (114555256).
L-Glutamine => Ammonia. L-Glutamine + H2O <=> L-Glutamate + Ammonia (R00256, EC 3.5.1.2, 6.3.5.5). Catalysed by glutaminase: 114559189, gls2b (114554399), glsb (114563779), glsa (114550704); carbamoyl-phosphate synthase / aspartate carbamoyltransferase / dihydroorotase: cad.
2-Oxoglutarate => L-Glutamate. L-Alanine + 2-Oxoglutarate <=> Pyruvate + L-Glutamate (R00258, EC 2.6.1.2). Catalysed by alanine transaminase: gpt (114565272), 114565947, 114560977, si:ch211-217a12.1 (114548969).
2-Oxoglutarate => L-Glutamate. L-Aspartate + 2-Oxoglutarate <=> Oxaloacetate + L-Glutamate (R00355, EC 2.6.1.1). Catalysed by aspartate aminotransferase, cytoplasmic: got1 (114571840), 114572695, got1l1 (114556412); aspartate aminotransferase, mitochondrial: got2 (114558307).

[Compounds on the reference map, across all species]
CO2; Ammonia; L-Glutamate; 2-Oxoglutarate; L-Aspartate; L-Arginine; L-Glutamine; L-Ornithine; Urea; Fumarate; Carbamoyl phosphate; L-Citrulline; N-Acetylornithine; N-Acetyl-L-glutamate; Urea-1-carboxylate; N-Acetyl-L-glutamate 5-semialdehyde; N-(L-Arginino)succinate; N-Acetyl-L-glutamate 5-phosphate; N-Acetyl-L-citrulline; LysW-L-glutamate; LysW-L-glutamyl 5-phosphate; LysW-L-glutamate 5-semialdehyde; LysW-L-ornithine

[Modules complete in this genome]
Urea cycle (M00029)
Arginine biosynthesis, ornithine => arginine (M00844)

[Related pathways]
Citrate cycle (TCA cycle); Pyrimidine metabolism; Alanine, aspartate and glutamate metabolism; Arginine and proline metabolism; D-Amino acid metabolism; Nitrogen metabolism
